Glycosphingolipid biosynthesis - globo and isoglobo series - Paracoccidioides brasiliensis
KEGG pathway pbn00603
Organism: Paracoccidioides brasiliensis (Eukaryotes > Fungi > Ascomycetes > Eurotiomycetes)
Projected from a reference pathway through KEGG orthologs, so not all of it need apply to this organism.
Class: Metabolism > Glycan biosynthesis and metabolism

[Reactions]
  Globotriaosylceramide => Lactosylceramide. H2O + Globotriaosylceramide <=> D-Galactose + Lactosylceramide (R05961, EC 3.2.1.22). Catalysed by alpha-galactosidase: PADG_11874.
  Globoside => Globotriaosylceramide. H2O + Globoside <=> N-Acetyl-D-galactosamine + Globotriaosylceramide (R05963, EC 3.2.1.52). Catalysed by hexosaminidase: PADG_06728, PADG_03695, PADG_07860.
